A KEGG organism pathway
Organism: Psychroserpens sp. NJDZ02 (Prokaryotes > Bacteria > Bacteroidota > Psychroserpens)
Genes are placed on KEGG's reference pathway by orthology. The organism may not use every step.

[Reaction sequence 1]
(1) UDP-glucose => UDP-glucuronate. UDP-glucose + H2O + 2 NAD+ <=> UDP-glucuronate + 2 NADH + 2 H+ (R00286, EC 1.1.1.22). Catalysed by UDPglucose 6-dehydrogenase: E9099_06810.
(2) UDP-glucuronate <=> UDP-D-galacturonate (R01385, EC 5.1.3.6). Catalysed by UDP-glucuronate 4-epimerase: E9099_01580.

[Further reactions]
- D-Glucuronolactone <=> D-Glucarate. D-Glucuronolactone + NAD+ + 2 H2O <=> D-Glucarate + NADH + H+ (R02957, EC 1.2.1.3). Catalysed by aldehyde dehydrogenase (NAD+): E9099_18070, E9099_16440.
- 2,5-Dioxopentanoate <=> 2-Oxoglutarate. 2,5-Dioxopentanoate + NADP+ + H2O <=> 2-Oxoglutarate + NADPH + H+ (R00264, EC 1.2.1.3). Catalysed by aldehyde dehydrogenase (NAD+): E9099_18070, E9099_16440.

This pathway is Ascorbate and aldarate metabolism - Psychroserpens sp. NJDZ02.
KEGG pathway psyn00053
Class: Metabolism > Carbohydrate metabolism

[Modules complete in this genome]
- UDP-GlcA/GalA biosynthesis, UDP-Glc => UDP-GlcA => UDP-GalA (M00999)
